MapMan bin: Lipid metabolism > lipid trafficking > peroxisomal fatty acid transporter (PXA1)
Species: Anthoceros agrestis
Database: MapMan bin assignment (PLAZA 5.0)
Identifier: 5.8.4
Parent bin: Lipid metabolism > lipid trafficking

Genes assigned to this bin (1):
- AagrBONN_evm.TU.Sc2ySwM_344.2362
